# Cysteine and methionine metabolism - Thiorhodovibrio litoralis
KEGG pathway tlr00270
Organism: Thiorhodovibrio litoralis (Prokaryotes > Bacteria > other Gammaproteobacteria > Thiorhodovibrio)
Derived from the reference map by orthology, which does not show that the pathway is active here.
Class: Metabolism > Amino acid metabolism

Methionine biosynthesis, aspartate => homoserine => methionine (module M00017, partly present)
1) L-Aspartate => 4-Phospho-L-aspartate. ATP + L-Aspartate <=> ADP + 4-Phospho-L-aspartate (R00480, EC 2.7.2.4). Catalysed by aspartate kinase: lysC (Thiosp_03104).
2) 4-Phospho-L-aspartate => L-Aspartate 4-semialdehyde. L-Aspartate 4-semialdehyde + Orthophosphate + NADP+ <=> 4-Phospho-L-aspartate + NADPH + H+ (R02291, EC 1.2.1.11). Catalysed by aspartate-semialdehyde dehydrogenase: asd (Thiosp_02552).
3) L-Aspartate 4-semialdehyde <=> L-Homoserine. L-Homoserine + NAD+ <=> L-Aspartate 4-semialdehyde + NADH + H+ (R01773, EC 1.1.1.3). Catalysed by homoserine dehydrogenase: hom (Thiosp_02417). Alternatively: L-Homoserine + NADP+ <=> L-Aspartate 4-semialdehyde + NADPH + H+ (R01775, EC 1.1.1.3). Catalysed by homoserine dehydrogenase: hom.
4) L-Homoserine <=> O-Succinyl-L-homoserine. Succinyl-CoA + L-Homoserine <=> CoA + O-Succinyl-L-homoserine (R01777, EC 2.3.1.46). Catalysed by homoserine O-succinyltransferase/O-acetyltransferase: metA (Thiosp_01598).
5) O-Succinyl-L-homoserine => L-Cystathionine. Reaction R03260. No gene is listed for this step.
6) From the product of step 3: L-Homoserine => O-Phospho-L-homoserine. Reaction R01771. No gene is listed for this step.
7) O-Phospho-L-homoserine => L-Cystathionine. Reaction R13363. No gene is listed for this step.
8) L-Cystathionine => L-Homocysteine. Reaction R01286. No gene is listed for this step.
9) L-Homocysteine => L-Methionine. 5-Methyltetrahydrofolate + L-Homocysteine <=> Tetrahydrofolate + L-Methionine (R00946, EC 2.1.1.13). Catalysed by 5-methyltetrahydrofolate--homocysteine methyltransferase: metH (Thiosp_00638).

Methionine degradation (module M00035, partly present)
1) L-Methionine => S-Adenosyl-L-methionine. Orthophosphate + Diphosphate + S-Adenosyl-L-methionine <=> ATP + L-Methionine + H2O (R00177, EC 2.5.1.6). Catalysed by S-adenosylmethionine synthetase: metK (Thiosp_00928).
2) S-Adenosyl-L-methionine => S-Adenosyl-L-homocysteine. Reaction R04858. No gene is listed for this step.
3) S-Adenosyl-L-homocysteine => L-Homocysteine. S-Adenosyl-L-homocysteine + H2O <=> Adenosine + L-Homocysteine (R00192, EC 3.13.2.1). Catalysed by adenosylhomocysteinase: ahcY (Thiosp_00924).
4) L-Serine + L-Homocysteine => L-Cystathionine. Reaction R01290. No gene is listed for this step.

Further reactions
S-Adenosyl-L-methionine => S-Adenosylmethioninamine. S-Adenosyl-L-methionine + H+ <=> S-Adenosylmethioninamine + CO2 (R00178, EC 4.1.1.50). Catalysed by S-adenosylmethionine decarboxylase: speD (Thiosp_03721).
S-Adenosylmethioninamine => 5'-Methylthioadenosine. S-Adenosylmethioninamine + Putrescine <=> 5'-Methylthioadenosine + Spermidine (R01920, EC 2.5.1.16). Catalysed by spermidine synthase: speE (Thiosp_01837).
5'-Methylthioadenosine => S-Methyl-5-thio-D-ribose 1-phosphate. 5'-Methylthioadenosine + Orthophosphate <=> Adenine + S-Methyl-5-thio-D-ribose 1-phosphate (R01402, EC 2.4.2.28). Catalysed by purine-nucleoside/S-methyl-5'-thioadenosine phosphorylase / adenosine deaminase: yfiH (Thiosp_00125).
S-Methyl-5-thio-D-ribose 1-phosphate <=> S-Methyl-5-thio-D-ribulose 1-phosphate (R04420, EC 5.3.1.23). Catalysed by methylthioribose-1-phosphate isomerase: mtnA (Thiosp_01832).
L-Serine <=> O-Acetyl-L-serine. L-Serine + Acetyl-CoA <=> O-Acetyl-L-serine + CoA (R00586, EC 2.3.1.30). Catalysed by serine O-acetyltransferase: cysE (Thiosp_00506).
Methanethiol => L-Methionine. O-Acetyl-L-homoserine + Methanethiol <=> L-Methionine + Acetate (R00651, EC 2.5.1.49). Catalysed by O-acetylhomoserine (thiol)-lyase: mdeA (Thiosp_00644).
5'-Methylthioadenosine => 5'-S-Methyl-5'-thioinosine. 5'-Methylthioadenosine + H2O <=> 5'-S-Methyl-5'-thioinosine + Ammonia (R09660, EC 3.5.4.31). Catalysed by 5-methylthioadenosine/S-adenosylhomocysteine deaminase: mtaD (Thiosp_01831).
5'-S-Methyl-5'-thioinosine => S-Methyl-5-thio-D-ribose 1-phosphate. 5'-S-Methyl-5'-thioinosine + Orthophosphate <=> Hypoxanthine + S-Methyl-5-thio-D-ribose 1-phosphate (R09668, EC 2.4.2.44). Catalysed by 5'-methylthioinosine phosphorylase: Thiosp_00877.
S-Inosyl-L-homocysteine => S-Adenosyl-L-homocysteine. S-Adenosyl-L-homocysteine + H2O <=> S-Inosyl-L-homocysteine + Ammonia (R00193, EC 3.5.4.28). Catalysed by 5-methylthioadenosine/S-adenosylhomocysteine deaminase: mtaD.
L-Homoserine => O-Acetyl-L-homoserine. Acetyl-CoA + L-Homoserine <=> CoA + O-Acetyl-L-homoserine (R01776, EC 2.3.1.31). Catalysed by homoserine O-succinyltransferase/O-acetyltransferase: metA.
O-Acetyl-L-homoserine => L-Homocysteine. O-Acetyl-L-homoserine + Hydrogen sulfide <=> L-Homocysteine + Acetate (R01287, EC 2.5.1.49). Catalysed by O-acetylhomoserine (thiol)-lyase: mdeA.
O-Acetyl-L-homoserine => L-Homocysteine. O-Acetyl-L-homoserine + Thiosulfate + Thioredoxin + H+ <=> L-Homocysteine + Sulfite + Thioredoxin disulfide + Acetate (R02026). Catalysed by O-acetylhomoserine (thiol)-lyase: mdeA.
2-Oxobutanoate <=> (S)-2-Aminobutanoate. (S)-2-Aminobutanoate + 2-Oxoglutarate <=> 2-Oxobutanoate + L-Glutamate (R10991, EC 2.6.1.42). Catalysed by branched-chain amino acid aminotransferase: ilvE (Thiosp_00017).
(S)-2-Aminobutanoate => gamma-L-Glutamyl-L-2-aminobutyrate. ATP + L-Glutamate + (S)-2-Aminobutanoate <=> ADP + Orthophosphate + gamma-L-Glutamyl-L-2-aminobutyrate (R10993, EC 6.3.2.2). Catalysed by glutamate---cysteine ligase: gshA (Thiosp_00940).
gamma-L-Glutamyl-L-2-aminobutyrate => Ophthalmate. ATP + gamma-L-Glutamyl-L-2-aminobutyrate + Glycine <=> ADP + Orthophosphate + Ophthalmate (R10994, EC 6.3.2.3). Catalysed by glutathione synthase: gshB (Thiosp_04274).
O-Succinyl-L-homoserine => L-Homocysteine. O-Succinyl-L-homoserine + Hydrogen sulfide <=> L-Homocysteine + Succinate (R01288, EC 2.5.1.-). Catalysed by O-succinylhomoserine sulfhydrylase: metZ (Thiosp_02563).
3-Sulfino-L-alanine => 3-Sulfinylpyruvate. 3-Sulfino-L-alanine + 2-Oxoglutarate <=> 3-Sulfinylpyruvate + L-Glutamate (R02619, EC 2.6.1.1). Catalysed by aspartate aminotransferase: Thiosp_01184.
Mercaptopyruvate => Pyruvate. Mercaptopyruvate + Thioredoxin <=> Hydrogen sulfide + Pyruvate + Thioredoxin disulfide (R03105, EC 2.8.1.2). Catalysed by thiosulfate/3-mercaptopyruvate sulfurtransferase: Thiosp_03786.
L-Cysteine <=> Mercaptopyruvate. L-Cysteine + 2-Oxoglutarate <=> Mercaptopyruvate + Glutamate (R00896, EC 2.6.1.1). Catalysed by aspartate aminotransferase: Thiosp_01184.
L-Cysteate <=> 3-Sulfopyruvate. L-Cysteate + 2-Oxoglutarate <=> 3-Sulfopyruvate + L-Glutamate (R02433, EC 2.6.1.1). Catalysed by aspartate aminotransferase: Thiosp_01184.
O-Phospho-L-serine <=> 3-Phosphonooxypyruvate. O-Phospho-L-serine + 2-Oxoglutarate <=> 3-Phosphonooxypyruvate + L-Glutamate (R04173, EC 2.6.1.52). Catalysed by phosphoserine aminotransferase: serC (Thiosp_02609).
3-Phosphonooxypyruvate <=> 3-Phospho-D-glycerate. 3-Phospho-D-glycerate + NAD+ <=> 3-Phosphonooxypyruvate + NADH + H+ (R01513, EC 1.1.1.95). Catalysed by D-3-phosphoglycerate dehydrogenase / 2-oxoglutarate reductase: serA (Thiosp_02608).
O-Acetyl-L-serine => S-Sulfo-L-cysteine. O-Acetyl-L-serine + Thiosulfate <=> S-Sulfo-L-cysteine + Acetate (R03132, EC 2.5.1.144). Catalysed by S-sulfo-L-cysteine synthase (O-acetyl-L-serine-dependent): cysM (Thiosp_01157).
